Chromatin organisation > post-translational histone modification > histone acetylation > NuA4 histone acetyltransferase complex > module shared with NuA4/SWR1 complexes
Beta vulgaris, MapMan bin assignment (PLAZA 5.0)

Identifier: 12.3.1.1.5
Parent bin: Chromatin organisation > post-translational histone modification > histone acetylation > NuA4 histone acetyltransferase complex
Child terms with annotated genes: Chromatin organisation > post-translational histone modification > histone acetylation > NuA4 histone acetyltransferase complex > module shared with NuA4/SWR1 complexes > component ARP4 (1); Chromatin organisation > post-translational histone modification > histone acetylation > NuA4 histone acetyltransferase complex > module shared with NuA4/SWR1 complexes > component YAF9 (1); Chromatin organisation > post-translational histone modification > histone acetylation > NuA4 histone acetyltransferase complex > module shared with NuA4/SWR1 complexes > recruitment factor component SWC4 (1)

Chromatin organisation > post-translational histone modification > histone acetylation > NuA4 histone acetyltransferase complex > module shared with NuA4/SWR1 complexes > component ARP4 (1):
EL10Ac5g11421

Chromatin organisation > post-translational histone modification > histone acetylation > NuA4 histone acetyltransferase complex > module shared with NuA4/SWR1 complexes > component YAF9 (1):
EL10As8g23838

Chromatin organisation > post-translational histone modification > histone acetylation > NuA4 histone acetyltransferase complex > module shared with NuA4/SWR1 complexes > recruitment factor component SWC4 (1):
EL10As5g23605
